A KEGG organism pathway
Organism: Klebsiella grimontii (Prokaryotes > Bacteria > Enterobacteria > Klebsiella)
The steps and any description are KEGG's general ones. This genome's genes are matched to them by orthology.

Reaction sequence 1
Step 1: GTP => 2,5-Diamino-6-(5-phospho-D-ribosylamino)pyrimidin-4(3H)-one. GTP + 4 H2O <=> Formate + 2,5-Diamino-6-(5-phospho-D-ribosylamino)pyrimidin-4(3H)-one + 2 Orthophosphate (R00425, EC 3.5.4.25). Catalysed by GTP cyclohydrolase II: ribA (JJJ10_16105).
Step 2: 2,5-Diamino-6-(5-phospho-D-ribosylamino)pyrimidin-4(3H)-one => 5-Amino-6-(5'-phosphoribosylamino)uracil. 2,5-Diamino-6-(5-phospho-D-ribosylamino)pyrimidin-4(3H)-one + H2O <=> 5-Amino-6-(5'-phosphoribosylamino)uracil + Ammonia (R03459, EC 3.5.4.26). Catalysed by diaminohydroxyphosphoribosylaminopyrimidine deaminase / 5-amino-6-(5-phosphoribosylamino)uracil reductase: ribD (JJJ10_21640).
Step 3: 5-Amino-6-(5'-phosphoribosylamino)uracil => 5-Amino-6-(5'-phospho-D-ribitylamino)uracil. 5-Amino-6-(5'-phospho-D-ribitylamino)uracil + NADP+ <=> 5-Amino-6-(5'-phosphoribosylamino)uracil + NADPH + H+ (R03458, EC 1.1.1.193). Catalysed by diaminohydroxyphosphoribosylaminopyrimidine deaminase / 5-amino-6-(5-phosphoribosylamino)uracil reductase: ribD.
Step 4: 5-Amino-6-(5'-phospho-D-ribitylamino)uracil => 5-Amino-6-(1-D-ribitylamino)uracil. 5-Amino-6-(5'-phospho-D-ribitylamino)uracil + H2O <=> 5-Amino-6-(1-D-ribitylamino)uracil + Orthophosphate (R07280, EC 3.1.3.104). Catalysed by FMN hydrolase / 5-amino-6-(5-phospho-D-ribitylamino)uracil phosphatase: JJJ10_18810; FMN hydrolase / 5-amino-6-(5-phospho-D-ribitylamino)uracil phosphatase: yigB (JJJ10_26615).
Step 5: New starting compound: D-Ribulose 5-phosphate => L-3,4-Dihydroxybutan-2-one 4-phosphate. D-Ribulose 5-phosphate <=> L-3,4-Dihydroxybutan-2-one 4-phosphate + Formate (R07281, EC 4.1.99.12). Catalysed by 3,4-dihydroxy 2-butanone 4-phosphate synthase: ribB (JJJ10_03530).
Step 6: 5-Amino-6-(1-D-ribitylamino)uracil + L-3,4-Dihydroxybutan-2-one 4-phosphate => 6,7-Dimethyl-8-(D-ribityl)lumazine. 5-Amino-6-(1-D-ribitylamino)uracil + L-3,4-Dihydroxybutan-2-one 4-phosphate <=> 6,7-Dimethyl-8-(D-ribityl)lumazine + 2 H2O + Orthophosphate (R04457, EC 2.5.1.78). Catalysed by 6,7-dimethyl-8-ribityllumazine synthase: ribE (JJJ10_21635).
Step 7: 6,7-Dimethyl-8-(D-ribityl)lumazine => Riboflavin. 2 6,7-Dimethyl-8-(D-ribityl)lumazine <=> Riboflavin + 5-Amino-6-(1-D-ribitylamino)uracil (R00066, EC 2.5.1.9). Catalysed by riboflavin synthase: JJJ10_12520.
Step 8: Riboflavin => FMN. ATP + Riboflavin <=> ADP + FMN (R00549, EC 2.7.1.26). Catalysed by riboflavin kinase / FMN adenylyltransferase: ribF (JJJ10_23745).
Step 9: FMN => FAD. ATP + FMN <=> Diphosphate + FAD (R00161, EC 2.7.7.2). Catalysed by riboflavin kinase / FMN adenylyltransferase: ribF.

Further reactions
- FMN => Riboflavin. FMN + H2O <=> Riboflavin + Orthophosphate (R00548, EC 3.1.3.102, 3.1.3.2). Catalysed by 4-phytase / acid phosphatase: JJJ10_20205; acid phosphatase (class B): aphA (JJJ10_25930); acid phosphatase (class A): JJJ10_16455; FMN hydrolase / 5-amino-6-(5-phospho-D-ribitylamino)uracil phosphatase: JJJ10_18810; FMN hydrolase / 5-amino-6-(5-phospho-D-ribitylamino)uracil phosphatase: yigB.
- Riboflavin => Reduced riboflavin. Reduced riboflavin + NADP+ <=> Riboflavin + NADPH + H+ (R05707, EC 1.5.1.41). Catalysed by NAD(P)H-flavin reductase: fre (JJJ10_26475).
- FMN => Reduced FMN. Reduced FMN + NAD+ <=> FMN + NADH + H+ (R05705, EC 1.5.1.36, 1.5.1.41). Catalysed by flavin reductase (NADH): JJJ10_24260; NAD(P)H-flavin reductase: fre.
- Dimethylallyl phosphate + Reduced FMN => Prenylated FMNH2. Dimethylallyl phosphate + Reduced FMN <=> Prenylated FMNH2 + Orthophosphate (R11225, EC 2.5.1.129). Catalysed by flavin prenyltransferase: JJJ10_04825, JJJ10_05970, JJJ10_08000, JJJ10_09810.
- FMN => Reduced FMN. Reduced FMN + NADP+ <=> FMN + NADPH + H+ (R05706, EC 1.5.1.38). Catalysed by FMN reductase: ssuE (JJJ10_18340).
- Riboflavin => Reduced riboflavin. Reduced riboflavin + NAD+ <=> Riboflavin + NADH + H+ (R09750, EC 1.5.1.36, 1.5.1.41). Catalysed by flavin reductase (NADH): JJJ10_24260; NAD(P)H-flavin reductase: fre.
- FAD => FADH2. FADH2 + NAD+ <=> FAD + NADH + H+ (R09748, EC 1.5.1.36). Catalysed by flavin reductase (NADH): JJJ10_24260.
- Dimethylallyl diphosphate => Dimethylallyl phosphate. Dimethylallyl diphosphate + H2O <=> Dimethylallyl phosphate + Orthophosphate (R12896, EC 3.6.1.-). Catalysed by ADP-ribose diphosphatase: JJJ10_00340, nudF (JJJ10_03575); phosphatase NudJ: JJJ10_16985.
- Prenol => Dimethylallyl phosphate. Prenol + ATP <=> Dimethylallyl phosphate + ADP (R12897, EC 2.7.1.-). Catalysed by hydroxyethylthiazole kinase: thiM (JJJ10_08945).

Name of this pathway: Riboflavin metabolism - Klebsiella grimontii
KEGG pathway kgr00740
Class: Metabolism > Metabolism of cofactors and vitamins

Modules complete in this genome
- Riboflavin biosynthesis, plants and bacteria, GTP => riboflavin/FMN/FAD (M00125)
